Biotin metabolism in Dysosmobacter welbionis
Subsystem of 2093857.46 (emmamglass/ProbioticsAndWomensHealth), a genome-scale metabolic model of Dysosmobacter welbionis. It holds 3 reactions and 3 genes.
The model file names no subsystems; reactions are grouped by the subsystem or pathway that their identifiers have in BiGG, VMH, KEGG or MetaCyc, so a group may be only a fragment of its pathway.
The model names genes by KEGG entries, such as obj:EIO64_15885. These are probably homologs, not this organism's own genes.

- BIOT + ATP => Biotinyl-5-AMP + PPi in the cytosol. Biotin:CoA ligase (AMP-forming) (EC 6.2.1.11, 6.3.4.10, 6.3.4.11), encoded by obj:EIO64_15885 or wci:WS105_0555.
- Apo-[carboxylase] + Biotinyl-5-AMP <=> Holo-[carboxylase] + AMP + 2 H+ in the cytosol. Biotinyl-5'-AMP:apo-[carboxylase] ligase (AMP-forming) (EC 6.3.4.10, 6.3.4.11, 6.3.4.15), encoded by obj:EIO64_15885 or wci:WS105_0555.
- S-Adenosyl-L-methionine + Malonyl-CoA <=> Malonyl-CoA methyl ester + S-Adenosyl-homocysteine in the cytosol. S-Adenosyl-L-Methionine:Malonyl-Coa O-Methyltransferase (EC 2.1.1.197), encoded by hhu:AR456_11965.

Genes: obj:EIO64_15885, wci:WS105_0555, hhu:AR456_11965